Organism: Selaginella moellendorffii
Source: MapMan bin assignment (PLAZA 5.0)

Subgroup 1 (7):
SMO145G0216 SMO331G0038 SMO347G0289 SMO347G0510 SMO358G0751 SMO364G0145 SMO367G0747

Subgroup 2 (2):
SMO119G0076, SMO143G0131

Subgroup 3 (5):
SMO367G1080, SMO174G0073, SMO244G0054, SMO118G0048, SMO351G0600

MapMan bin: Protein homeostasis > protein quality control > Hsp60 chaperone system
Identifier: 19.1.7
Parent bin: Protein homeostasis > protein quality control
Child terms with annotated genes: Protein homeostasis > protein quality control > Hsp60 chaperone system > chaperone (Hsp60) (7); Protein homeostasis > protein quality control > Hsp60 chaperone system > Hsp60-co-chaperone (Hsp20) (2); Protein homeostasis > protein quality control > Hsp60 chaperone system > Hsp60-co-chaperone (Hsp10) (5)
